Fatty acid activation in Rheinheimera salexigens KH87
Subsystem of EMBL GEMs Rheinheimera salexigens KH87, a genome-scale metabolic model of Rheinheimera salexigens KH87. It holds 3 reactions and 1 gene.
The model file names no subsystems; reactions are grouped by the subsystem or pathway that their identifiers have in BiGG, VMH, KEGG or MetaCyc, so a group may be only a fragment of its pathway.

- ATP + CoA + Hexadecanoate (n-C16:0) -> AMP + Palmitoyl-CoA (n-C16:0CoA) + Diphosphate in the cytosol. Fatty acid  CoA ligase  hexadecanoate (EC 6.2.1.3), encoded by WP_070048223.1.
- ATP + CoA + Hexadecenoate (n-C16:1) -> AMP + Hexadecenoyl-CoA (n-C16:1CoA) + Diphosphate in the cytosol. Fatty acid  CoA ligase  hexadecenoate, encoded by WP_070048223.1.
- ATP + CoA + Octadecenoate (n-C18:1) -> AMP + Octadecenoyl-CoA (n-C18:1CoA) + Diphosphate in the cytosol. Fatty acid  CoA ligase  octadecenoate, encoded by WP_070048223.1.